Vancomycin resistance - Rhizobium bangladeshense
KEGG pathway rban01502
Organism: Rhizobium bangladeshense (Prokaryotes > Bacteria > Alphaproteobacteria > Rhizobium)
Derived from the reference map by orthology, which does not show that the pathway is active here.
Only part of this genome's gene assignments is listed here.
Class: Human Diseases > Drug resistance: antimicrobial

Vancomycin (VCM) is a glycopeptide antibiotic agent that inhibits the synthesis of peptidolgycan in the production of bacterial cell walls. It is active in most Gram-positive bacteria and acts by binding to the D-Ala-D-Ala C-terminus of pentapeptide, thus blocking the addition of subunits to the peptidoglycan backbone. The resistance to VCM was first described among enterococci in the late 1980s in Europe. Subsequently, vancomycin-resistant enteococci (VRE) have been observed in many countries. The genes encoding resistance are carried on plasmids that can tranfer themselves from cell to cell and on tranponsons that can jump from plamids to the chromosome. Up to now, at least six resistance operon types are characterized, namely VanA, VanB, VanC, VanD, VanE and VanG. The VanA and VanB operons are detected on plasmids or in the chromosome, whereas the rest are found in the chromosome. In addition, Streptomyces, which is non-pathogenic, non-glycopeptide-producing actinomycete, also shows high-level resistance to VCM. In Streptomyces, novel genes (vanK and vanJ) are characterized with no counterparts found in the resistance clusters of pathogenic bacteria. The expression of vancomycin resistance pathway is induced by the VanS-VanR two component system, and D-Ala-D-Lac or D-Ala-D-Ser dipsipeptides are formed in place of D-Ala-D-Ala dipeptide. Thus, VCM cannot bind to pentadepsipeptide[D-Lac] or pentadepsipeptide[D-Ser]. The D-Ala-D-Lac variation shows high levels of resistance to VCM, especially in VanA type, wheras the D-Ala-D-Ser variation shows low levels of resistance. The modified pepidoglycan can interact with cross-linking enzymes (PBPs), thus cell wall is successfully formed.

## Genes
- J2J98_14370: phospho-N-acetylmuramoyl-pentapeptide-transferase [K01000; EC 2.7.8.13]
- alr (J2J98_07165): alanine racemase [K01775; EC 5.1.1.1]
- alr (J2J98_22840): alanine racemase [K01775; EC 5.1.1.1]
- J2J98_12335: D-alanine--D-alanine ligase [K01921; EC 6.3.2.4]
- J2J98_14335: D-alanine--D-alanine ligase [K01921; EC 6.3.2.4]
- J2J98_26330: ATP-grasp domain-containing protein [K01921; EC 6.3.2.4]
- J2J98_14375: UDP-N-acetylmuramoylalanyl-D-glutamyl-2,6-diaminopimelate--D-alanyl-D-alanine ligase [K01929; EC 6.3.2.10]
